A KEGG organism pathway
Organism: Proteus columbae (Prokaryotes > Bacteria > Enterobacteria > Proteus)
The steps and any description are KEGG's general ones. This genome's genes are matched to them by orthology.
Only part of this genome's gene assignments is listed here.

[Reaction sequence 1]
1. 5-Phospho-alpha-D-ribose 1-diphosphate <=> 1-(5-Phospho-D-ribosyl)-ATP. 1-(5-Phospho-D-ribosyl)-ATP + Diphosphate <=> ATP + 5-Phospho-alpha-D-ribose 1-diphosphate (R01071, EC 2.4.2.17). Catalysed by ATP phosphoribosyltransferase: hisG (F1325_05780).
2. 1-(5-Phospho-D-ribosyl)-ATP => Phosphoribosyl-AMP. 1-(5-Phospho-D-ribosyl)-ATP + H2O <=> Phosphoribosyl-AMP + Diphosphate (R04035, EC 3.6.1.31). Catalysed by phosphoribosyl-AMP cyclohydrolase / phosphoribosyl-ATP pyrophosphohydrolase: F1325_05745.
3. Phosphoribosyl-AMP => 5-(5-Phospho-D-ribosylaminoformimino)-1-(5-phosphoribosyl)-imidazole-4-carboxamide. Phosphoribosyl-AMP + H2O <=> 5-(5-Phospho-D-ribosylaminoformimino)-1-(5-phosphoribosyl)-imidazole-4-carboxamide (R04037, EC 3.5.4.19). Catalysed by phosphoribosyl-AMP cyclohydrolase / phosphoribosyl-ATP pyrophosphohydrolase: F1325_05745.
4. 5-(5-Phospho-D-ribosylaminoformimino)-1-(5-phosphoribosyl)-imidazole-4-carboxamide <=> N-(5'-Phospho-D-1'-ribulosylformimino)-5-amino-1-(5''-phospho-D-ribosyl)-4-imidazolecarboxamide (R04640, EC 5.3.1.16). Catalysed by phosphoribosylformimino-5-aminoimidazole carboxamide ribotide isomerase: hisA (F1325_05755).
5. N-(5'-Phospho-D-1'-ribulosylformimino)-5-amino-1-(5''-phospho-D-ribosyl)-4-imidazolecarboxamide => D-erythro-1-(Imidazol-4-yl)glycerol 3-phosphate. N-(5'-Phospho-D-1'-ribulosylformimino)-5-amino-1-(5''-phospho-D-ribosyl)-4-imidazolecarboxamide + L-Glutamine <=> D-erythro-1-(Imidazol-4-yl)glycerol 3-phosphate + 1-(5'-Phosphoribosyl)-5-amino-4-imidazolecarboxamide + L-Glutamate (R04558, EC 4.3.2.10). Catalysed by imidazole glycerol-phosphate synthase subunit HisF: hisF (F1325_05750); imidazole glycerol-phosphate synthase subunit HisH: hisH (F1325_05760).
6. D-erythro-1-(Imidazol-4-yl)glycerol 3-phosphate => 3-(Imidazol-4-yl)-2-oxopropyl phosphate. D-erythro-1-(Imidazol-4-yl)glycerol 3-phosphate <=> 3-(Imidazol-4-yl)-2-oxopropyl phosphate + H2O (R03457, EC 4.2.1.19). Catalysed by imidazoleglycerol-phosphate dehydratase / histidinol-phosphatase: hisB (F1325_05765).
7. 3-(Imidazol-4-yl)-2-oxopropyl phosphate <=> L-Histidinol phosphate. L-Histidinol phosphate + 2-Oxoglutarate <=> 3-(Imidazol-4-yl)-2-oxopropyl phosphate + L-Glutamate (R03243, EC 2.6.1.9). Catalysed by histidinol-phosphate aminotransferase: hisC (F1325_05770), F1325_10485.
8. L-Histidinol phosphate => L-Histidinol. L-Histidinol phosphate + H2O <=> L-Histidinol + Orthophosphate (R03013, EC 3.1.3.15). Catalysed by imidazoleglycerol-phosphate dehydratase / histidinol-phosphatase: hisB.
9. L-Histidinol => L-Histidinal. L-Histidinol + NAD+ <=> L-Histidinal + NADH + H+ (R03012, EC 1.1.1.23). Catalysed by histidinol dehydrogenase: hisD (F1325_05775).
10. L-Histidinal => L-Histidine. L-Histidinal + H2O + NAD+ <=> L-Histidine + NADH + H+ (R01163, EC 1.1.1.23). Catalysed by histidinol dehydrogenase: hisD.

[Further reactions]
- L-Glutamate + L-Cysteine => gamma-L-Glutamyl-L-cysteine. ATP + L-Glutamate + L-Cysteine <=> ADP + Orthophosphate + gamma-L-Glutamyl-L-cysteine (R00894, EC 6.3.2.2). Catalysed by glutamate---cysteine ligase: F1325_04655.
- Imidazole-4-acetaldehyde => Imidazole-4-acetate. Imidazole-4-acetaldehyde + NAD+ + H2O <=> Imidazole-4-acetate + NADH + H+ (R04065, EC 1.2.1.3). Catalysed by aldehyde dehydrogenase (NAD+): F1325_13925.

The pathway described above: Histidine metabolism - Proteus columbae
KEGG pathway pcol00340
Class: Metabolism > Amino acid metabolism

[Modules complete in this genome]
- Histidine biosynthesis, PRPP => histidine (M00026)
